Organism: Chamaesiphon minutus PCC 6605, genome GCF_000317145.1 (Cyanobacteriota); 8 of 12 orthologous groups of one pathway present.

- MenF, Isochorismate synthase (COG1169; EC 5.4.4.2): CHA6605_RS26055 (WP_015162365.1, 472 aa)
- MenD, 2-succinyl-5-enolpyruvyl-6-hydroxy-3-cyclohexene-1-carboxylate synthase (COG1165; EC 2.2.1.9): CHA6605_RS16815 (WP_015160606.1, 588 aa)
- MenH, 2-succinyl-6-hydroxy-2,4-cyclohexadiene-1-carboxylate synthase (COG0596; EC 4.2.99.20): CHA6605_RS00375 (WP_015157564.1, 303 aa), CHA6605_RS02375 (WP_015157953.1, 284 aa), CHA6605_RS03250 (WP_232432172.1, 361 aa), CHA6605_RS04765 (WP_198288430.1, 316 aa), CHA6605_RS05140 (WP_015158474.1, 297 aa), CHA6605_RS05145 (WP_015158475.1, 286 aa), CHA6605_RS05615 (WP_015158556.1, 420 aa), CHA6605_RS14265 (WP_015160153.1, 294 aa), CHA6605_RS14890 (WP_015160262.1, 304 aa), CHA6605_RS17045 (WP_015160653.1, 276 aa), CHA6605_RS18240 (WP_015160877.1, 261 aa), CHA6605_RS18690 (WP_041549658.1, 306 aa), CHA6605_RS22270 (WP_015161635.1, 301 aa), CHA6605_RS23665 (WP_015161899.1, 294 aa), CHA6605_RS25820 (WP_015162318.1, 330 aa), CHA6605_RS26370 (WP_015162429.1, 285 aa), CHA6605_RS27540 (WP_015162638.1, 248 aa), CHA6605_RS27920 (WP_041550127.1, 279 aa), CHA6605_RS31135 (WP_015157731.1, 209 aa)
- MenE/FadK, O-succinylbenzoic acid-CoA ligase (COG0318; EC 6.2.1.26): CHA6605_RS04155 (WP_015158292.1, 1582 aa), CHA6605_RS06265 (WP_015158663.1, 496 aa), CHA6605_RS23320 (WP_015161830.1, 440 aa)
- MenB, 1,4-dihydroxy-2-naphthoyl-CoA synthase (COG0447; EC 4.1.3.36): CHA6605_RS23815 (WP_015161927.1, 277 aa)
- FadM, 1,4-dihydroxy-2-naphthoyl-CoA hydrolase (COG0824; EC 3.1.2.28): CHA6605_RS14600 (WP_015160215.1, 142 aa), CHA6605_RS19155 (WP_015161053.1, 148 aa), CHA6605_RS21535 (WP_015161496.1, 163 aa)
- MenA, 1,4-dihydroxy-2-naphthoate polyprenyltransferase (COG1575; EC 2.5.1.74): CHA6605_RS14065 (WP_015160112.1, 299 aa)
- MtnN, Futalosine hydrolase (COG0775; EC 3.2.2.26): CHA6605_RS29895 (WP_015328909.1, 231 aa)
Not found in this genome: MenC (COG1441), MqnA (COG1427), Add (COG1816), MqnD (COG2107)

Pathway or system: Menaquinone biosynthesis.
